A KEGG organism pathway
Organism: Idiomarina piscisalsi (Prokaryotes > Bacteria > other Gammaproteobacteria > Idiomarina)
The steps and any description are KEGG's general ones. This genome's genes are matched to them by orthology.

Reaction sequence 1
(1) Phosphatidate => CDP-diacylglycerol. CTP + Phosphatidate <=> Diphosphate + CDP-diacylglycerol (R01799, EC 2.7.7.41). Catalysed by phosphatidate cytidylyltransferase: CEW91_07540.
(2) CDP-diacylglycerol => Phosphatidylserine. CDP-diacylglycerol + L-Serine <=> CMP + Phosphatidylserine (R01800, EC 2.7.8.8). Catalysed by CDP-diacylglycerol---serine O-phosphatidyltransferase: pssA (CEW91_09375).
(3) Phosphatidylserine => Phosphatidylethanolamine. Phosphatidylserine <=> Phosphatidylethanolamine + CO2 (R02055, EC 4.1.1.65). Catalysed by phosphatidylserine decarboxylase: psd (CEW91_01565).

Further reactions
* 1,2-Diacyl-sn-glycerol => Phosphatidate. ATP + 1,2-Diacyl-sn-glycerol <=> ADP + Phosphatidate (R02240, EC 2.7.1.107). Catalysed by diacylglycerol kinase (ATP): CEW91_04850.
* Phosphatidylcholine => 1-Acyl-sn-glycero-3-phosphocholine. Phosphatidylcholine + H2O <=> 1-Acyl-sn-glycero-3-phosphocholine + Fatty acid (R01315, EC 3.1.1.4). Catalysed by phospholipase A1/A2: CEW91_00620.
* Phosphatidylcholine => 2-Acyl-sn-glycero-3-phosphocholine. Phosphatidylcholine + H2O <=> 2-Acyl-sn-glycero-3-phosphocholine + Fatty acid (R01316, EC 3.1.1.32). Catalysed by phospholipase A1/A2: CEW91_00620.
* sn-Glycero-3-phosphocholine => sn-Glycerol 3-phosphate + Choline. sn-Glycero-3-phosphocholine + H2O <=> Choline + sn-Glycerol 3-phosphate (R01030, EC 3.1.4.46). Catalysed by glycerophosphoryl diester phosphodiesterase: CEW91_01560, CEW91_02345.
* sn-Glycerol 3-phosphate <=> Glycerone phosphate. sn-Glycerol 3-phosphate + NAD+ <=> Glycerone phosphate + NADH + H+ (R00842, EC 1.1.1.94). Catalysed by glycerol-3-phosphate dehydrogenase (NAD(P)+): CEW91_11390.
* 1-Acyl-sn-glycerol 3-phosphate => Phosphatidate. Phosphatidate + CoA <=> 1-Acyl-sn-glycerol 3-phosphate + Acyl-CoA (R02241, EC 2.3.1.51). Catalysed by 1-acyl-sn-glycerol-3-phosphate acyltransferase: CEW91_03265.
* sn-Glycerol 3-phosphate <=> Glycerone phosphate. sn-Glycerol 3-phosphate + NADP+ <=> Glycerone phosphate + NADPH + H+ (R00844, EC 1.1.1.94). Catalysed by glycerol-3-phosphate dehydrogenase (NAD(P)+): CEW91_11390.
* sn-Glycerol 3-phosphate => 1-Acyl-sn-glycerol 3-phosphate. Acyl phosphate + sn-Glycerol 3-phosphate <=> 1-Acyl-sn-glycerol 3-phosphate + Orthophosphate (R12241, EC 2.3.1.275). Catalysed by acyl phosphate:glycerol-3-phosphate acyltransferase: CEW91_03180.
* Phosphatidylserine => 2-Acyl-sn-glycero-3-phosphoserine. Phosphatidylserine + H2O <=> 2-Acyl-sn-glycero-3-phosphoserine + Fatty acid (R04034, EC 3.1.1.32). Catalysed by phospholipase A1/A2: CEW91_00620.
* Phosphatidylethanolamine => 1-Acyl-sn-glycero-3-phosphoethanolamine. Phosphatidylethanolamine + H2O <=> 1-Acyl-sn-glycero-3-phosphoethanolamine + Fatty acid (R02053, EC 3.1.1.4). Catalysed by phospholipase A1/A2: CEW91_00620.
* sn-Glycero-3-phosphoethanolamine => Ethanolamine + sn-Glycerol 3-phosphate. sn-Glycero-3-phosphoethanolamine + H2O <=> Ethanolamine + sn-Glycerol 3-phosphate (R01470, EC 3.1.4.46). Catalysed by glycerophosphoryl diester phosphodiesterase: CEW91_01560, CEW91_02345.
* Phosphatidylethanolamine => 2-Acyl-sn-glycero-3-phosphoethanolamine. Phosphatidylethanolamine + H2O <=> 2-Acyl-sn-glycero-3-phosphoethanolamine + Fatty acid (R02054, EC 3.1.1.32). Catalysed by phospholipase A1/A2: CEW91_00620.
* CDP-diacylglycerol => Phosphatidylglycerophosphate. CDP-diacylglycerol + sn-Glycerol 3-phosphate <=> CMP + Phosphatidylglycerophosphate (R01801, EC 2.7.8.5). Catalysed by CDP-diacylglycerol---glycerol-3-phosphate 3-phosphatidyltransferase: pgsA (CEW91_06580).
* Phosphatidylglycerophosphate => Phosphatidylglycerol. Phosphatidylglycerophosphate + H2O <=> Phosphatidylglycerol + Orthophosphate (R02029, EC 3.1.3.27). Catalysed by phosphatidylglycerophosphatase A: CEW91_02460.
* Phosphatidylglycerol => Cardiolipin. Phosphatidylglycerol + Phosphatidylethanolamine <=> Cardiolipin + Ethanolamine (R11062, EC 2.7.8.-). Catalysed by cardiolipin synthase C: CEW91_05550.

Other genes on the map
* CEW91_00900: lysophospholipase [K01048; EC 3.1.1.5]

The pathway described above: Glycerophospholipid metabolism - Idiomarina piscisalsi
KEGG pathway ipi00564
Class: Metabolism > Lipid metabolism

Modules complete in this genome
* Phosphatidylethanolamine (PE) biosynthesis, PA => PS => PE (M00093)
